Mitochondrial fatty acid beta-oxidation in Callorhinus ursinus

Class: Lipid metabolism. Proteins placed by automatic annotation (unreviewed entries).

Member: medium-chain acyl-CoA dehydrogenase (EC 1.3.8.7). Genes: ACADM (A0A3Q7PCB0)
  hexanoyl-CoA + oxidized [electron-transfer flavoprotein] + H(+) = (2E)-hexenoyl-CoA + reduced [electron-transfer flavoprotein] [RHEA:43464]
  oxidized [electron-transfer flavoprotein] + hexadecanoyl-CoA + H(+) = (2E)-hexadecenoyl-CoA + reduced [electron-transfer flavoprotein] [RHEA:43448]
  tetradecanoyl-CoA + oxidized [electron-transfer flavoprotein] + H(+) = (2E)-tetradecenoyl-CoA + reduced [electron-transfer flavoprotein] [RHEA:47316]
  dodecanoyl-CoA + oxidized [electron-transfer flavoprotein] + H(+) = (2E)-dodecenoyl-CoA + reduced [electron-transfer flavoprotein] [RHEA:47296]
  a medium-chain 2,3-saturated fatty acyl-CoA + oxidized [electron-transfer flavoprotein] + H(+) = a medium-chain (2E)-enoyl-CoA + reduced [electron-transfer flavoprotein] [RHEA:14477]
  pentanoyl-CoA + oxidized [electron-transfer flavoprotein] + H(+) = (2E)-pentenoyl-CoA + reduced [electron-transfer flavoprotein] [RHEA:43456]
  decanoyl-CoA + oxidized [electron-transfer flavoprotein] + H(+) = (2E)-decenoyl-CoA + reduced [electron-transfer flavoprotein] [RHEA:48176]
  octanoyl-CoA + oxidized [electron-transfer flavoprotein] + H(+) = (2E)-octenoyl-CoA + reduced [electron-transfer flavoprotein] [RHEA:48180]
Member: long-chain-acyl-CoA dehydrogenase (EC 1.3.8.8). Genes: ACADL (A0A3Q7QR14)
  hexanoyl-CoA + oxidized [electron-transfer flavoprotein] + H(+) = (2E)-hexenoyl-CoA + reduced [electron-transfer flavoprotein] [RHEA:43464]
  oxidized [electron-transfer flavoprotein] + hexadecanoyl-CoA + H(+) = (2E)-hexadecenoyl-CoA + reduced [electron-transfer flavoprotein] [RHEA:43448]
  tetradecanoyl-CoA + oxidized [electron-transfer flavoprotein] + H(+) = (2E)-tetradecenoyl-CoA + reduced [electron-transfer flavoprotein] [RHEA:47316]
  dodecanoyl-CoA + oxidized [electron-transfer flavoprotein] + H(+) = (2E)-dodecenoyl-CoA + reduced [electron-transfer flavoprotein] [RHEA:47296]
  decanoyl-CoA + oxidized [electron-transfer flavoprotein] + H(+) = (2E)-decenoyl-CoA + reduced [electron-transfer flavoprotein] [RHEA:48176]
  octanoyl-CoA + oxidized [electron-transfer flavoprotein] + H(+) = (2E)-octenoyl-CoA + reduced [electron-transfer flavoprotein] [RHEA:48180]
  a long-chain 2,3-saturated fatty acyl-CoA + oxidized [electron-transfer flavoprotein] + H(+) = a long-chain (2E)-enoyl-CoA + reduced [electron-transfer flavoprotein] [RHEA:17721]
  oxidized [electron-transfer flavoprotein] + (9Z)-octadecenoyl-CoA + H(+) = (2E,9Z)-octadecadienoyl-CoA + reduced [electron-transfer flavoprotein] [RHEA:47300]
  eicosanoyl-CoA + oxidized [electron-transfer flavoprotein] + H(+) = (2E)-eicosenoyl-CoA + reduced [electron-transfer flavoprotein] [RHEA:47236]
  octadecanoyl-CoA + oxidized [electron-transfer flavoprotein] + H(+) = (2E)-octadecenoyl-CoA + reduced [electron-transfer flavoprotein] [RHEA:47240]
  (5Z)-tetradecenoyl-CoA + oxidized [electron-transfer flavoprotein] + H(+) = (2E,5Z)-tetradecadienoyl-CoA + reduced [electron-transfer flavoprotein] [RHEA:47448]
  docosanoyl-CoA + oxidized [electron-transfer flavoprotein] + H(+) = (2E)-docosenoyl-CoA + reduced [electron-transfer flavoprotein] [RHEA:47228]
  tetracosanoyl-CoA + oxidized [electron-transfer flavoprotein] + H(+) = (2E)-tetracosenoyl-CoA + reduced [electron-transfer flavoprotein] [RHEA:47232]
